Riboflavin metabolism - Rothia mucilaginosa
KEGG pathway rmu00740
Organism: Rothia mucilaginosa (Prokaryotes > Bacteria > Actinomycetota > Rothia)
Genes are placed on KEGG's reference pathway by orthology. The organism may not use every step.
Class: Metabolism > Metabolism of cofactors and vitamins

Reactions:
GTP => 2,5-Diamino-6-(5-phospho-D-ribosylamino)pyrimidin-4(3H)-one. GTP + 4 H2O <=> Formate + 2,5-Diamino-6-(5-phospho-D-ribosylamino)pyrimidin-4(3H)-one + 2 Orthophosphate (R00425, EC 3.5.4.25). Catalysed by GTP cyclohydrolase II: RMDY18_11650.
2,5-Diamino-6-(5-phospho-D-ribosylamino)pyrimidin-4(3H)-one => 5-Amino-6-(5'-phosphoribosylamino)uracil. 2,5-Diamino-6-(5-phospho-D-ribosylamino)pyrimidin-4(3H)-one + H2O <=> 5-Amino-6-(5'-phosphoribosylamino)uracil + Ammonia (R03459, EC 3.5.4.26). Catalysed by diaminohydroxyphosphoribosylaminopyrimidine deaminase / 5-amino-6-(5-phosphoribosylamino)uracil reductase: RMDY18_11680.
5-Amino-6-(5'-phosphoribosylamino)uracil => 5-Amino-6-(5'-phospho-D-ribitylamino)uracil. 5-Amino-6-(5'-phospho-D-ribitylamino)uracil + NADP+ <=> 5-Amino-6-(5'-phosphoribosylamino)uracil + NADPH + H+ (R03458, EC 1.1.1.193). Catalysed by diaminohydroxyphosphoribosylaminopyrimidine deaminase / 5-amino-6-(5-phosphoribosylamino)uracil reductase: RMDY18_11680.
D-Ribulose 5-phosphate => L-3,4-Dihydroxybutan-2-one 4-phosphate. D-Ribulose 5-phosphate <=> L-3,4-Dihydroxybutan-2-one 4-phosphate + Formate (R07281, EC 4.1.99.12). Catalysed by 3,4-dihydroxy 2-butanone 4-phosphate synthase: RMDY18_11660.
5-Amino-6-(1-D-ribitylamino)uracil + L-3,4-Dihydroxybutan-2-one 4-phosphate => 6,7-Dimethyl-8-(D-ribityl)lumazine. 5-Amino-6-(1-D-ribitylamino)uracil + L-3,4-Dihydroxybutan-2-one 4-phosphate <=> 6,7-Dimethyl-8-(D-ribityl)lumazine + 2 H2O + Orthophosphate (R04457, EC 2.5.1.78). Catalysed by 6,7-dimethyl-8-ribityllumazine synthase: RMDY18_11640.
Riboflavin => FMN. ATP + Riboflavin <=> ADP + FMN (R00549, EC 2.7.1.26). Catalysed by riboflavin kinase / FMN adenylyltransferase: RMDY18_14750.
FMN => FAD. ATP + FMN <=> Diphosphate + FAD (R00161, EC 2.7.7.2). Catalysed by riboflavin kinase / FMN adenylyltransferase: RMDY18_14750.

Compounds on the reference map, across all species:
FAD; GTP; FMN; D-Ribulose 5-phosphate; Dimethylallyl diphosphate; Riboflavin; Ribitol; Reduced riboflavin; 5-Amino-6-(5'-phosphoribosylamino)uracil; 2,5-Diamino-6-(5-phospho-D-ribosylamino)pyrimidin-4(3H)-one; FADH2; Prenol; Lumichrome; Reduced FMN; Dimethylbenzimidazole; 6,7-Dimethyl-8-(D-ribityl)lumazine; 5-Amino-6-(5'-phospho-D-ribitylamino)uracil; 5-Amino-6-(1-D-ribitylamino)uracil; 7-Hydroxy-6-methyl-8-ribityllumazine; L-3,4-Dihydroxybutan-2-one 4-phosphate; 2-Amino-5-formylamino-6-(5-phospho-D-ribosylamino)pyrimidin-4(3H)-one; 2,5-Diamino-6-(5-phospho-D-ribitylamino)pyrimidin-4(3H)-one; Dimethylallyl phosphate; Prenylated FMNH2

Related pathways:
Pentose phosphate pathway; Pentose and glucuronate interconversions; Purine metabolism; Porphyrin metabolism; Terpenoid backbone biosynthesis
